Lipoprotein biosynthesis (diacylglyceryl transfer) in Pseudidiomarina indica

Class: Protein modification. Proteins placed by automatic annotation (unreviewed entries).

Member: phosphatidylglycerol--prolipoprotein diacylglyceryl transferase (EC 2.5.1.145). Genes: lgt (SAMN02927930_00744, A0A1G6BEE3)
  L-cysteinyl-[prolipoprotein] + a 1,2-diacyl-sn-glycero-3-phospho-(1'-sn-glycerol) = an S-1,2-diacyl-sn-glyceryl-L-cysteinyl-[prolipoprotein] + sn-glycerol 1-phosphate + H(+) [RHEA:56712]
